Organism: Cuneatibacter caecimuris. Proteins placed by automatic annotation (unreviewed entries).

Sub-pathway: CDP-diacylglycerol from sn-glycerol 3-phosphate
Step 3 of 3: phosphatidate cytidylyltransferase (EC 2.7.7.41). Genes: EV209_2926 (A0A4Q7P0H8)
  a 1,2-diacyl-sn-glycero-3-phosphate + CTP + H(+) = a CDP-1,2-diacyl-sn-glycerol + diphosphate [RHEA:16229]

Pathway: CDP-diacylglycerol biosynthesis (phospholipid metabolism) in Cuneatibacter caecimuris.
